Organism: Homo sapiens

Components:
FBP2 (Fructose-1,6-bisphosphatase isozyme 2, UniProt O00757)
KLHL41 (Kelch-like protein 41, UniProt O60662)
TTC4 (Hsp70/Hsp90 co-chaperone CNS1 homolog, UniProt O95801)
AK1 (Adenylate kinase isoenzyme 1, UniProt P00568)
FABP3 (Fatty acid-binding protein, heart, UniProt P05413)
ENO3 (Beta-enolase, UniProt P13929)
MFGE8 (Lactadherin, UniProt Q08431)
OBSCN (Obscurin, UniProt Q5VST9)
PRX (Periaxin, UniProt Q9BXM0)
MYH15 (Myosin-15, UniProt Q9Y2K3)

Evidence: machine learning method evidence used in automatic assertion (ECO:0008004)

Complex: Predicted complex AK1-ENO3-FABP3-FBP2 and others
Complex Portal accession: CPX-26218